Urea cycle in Tychaedon coryphoeus

Class: Nitrogen metabolism. Proteins placed by automatic annotation (unreviewed entries).

Sub-pathway: (N(omega)-L-arginino)succinate from L-aspartate and L-citrulline
Step 1 of 1: argininosuccinate synthase (EC 6.3.4.5). Genes: Ass1 (CERCOR_R07789, A0A851R9S0)
  L-citrulline + L-aspartate + ATP = 2-(N(omega)-L-arginino)succinate + AMP + diphosphate + H(+) [RHEA:10932]
